# Medtr1g109320 targets

Organism: Medicago truncatula
Source: PlantRegMap
Method: promoter motif matches that lie in conserved elements or pass the FunTFBS conservation filter

Targets with a functional binding site (FunTFBS) (14):
Medtr1g054735 Medtr1g081760 Medtr1g083770 Medtr1g101910 Medtr2g090865 Medtr5g021130 Medtr5g078270 Medtr6g034890 Medtr6g048110 Medtr6g466470 Medtr7g088360 Medtr7g113160 Medtr8g086390 Medtr8g446830

Targets with a motif in a conserved element (64):
Medtr0110s0050, Medtr1g071330, Medtr1g077160, Medtr1g079430, Medtr1g099220, Medtr1g102425, Medtr2g007810, Medtr2g011500, Medtr2g011820, Medtr2g016650, Medtr2g059220, Medtr2g091210, Medtr2g099900, Medtr2g100640, Medtr2g104100, Medtr3g009740, Medtr3g055740, Medtr3g069790, Medtr3g090955, Medtr3g092200, Medtr3g092330, Medtr3g093120, Medtr3g097350, Medtr3g102980, Medtr3g107610,
Medtr3g115560, Medtr4g005730, Medtr4g012950, Medtr4g021095, Medtr4g073700, Medtr4g076670, Medtr4g079745, Medtr4g085570, Medtr4g094720, Medtr4g099480, Medtr4g127480, Medtr5g011550, Medtr5g024070, Medtr5g025150, Medtr5g040890, Medtr5g063670, Medtr5g065843, Medtr5g078215, Medtr5g078230, Medtr5g096980, Medtr6g022840, Medtr6g044340, Medtr6g044350, Medtr6g045910, Medtr6g080300,
Medtr7g027017, Medtr7g072870, Medtr7g076030, Medtr7g079970, Medtr7g080370, Medtr7g090640, Medtr7g114730, Medtr8g058400, Medtr8g076620, Medtr8g079472, Medtr8g086560, Medtr8g088390, Medtr8g095360, Medtr8g469540
